A KEGG organism pathway
Organism: Sneathia vaginalis (Prokaryotes > Bacteria > Fusobacteriota > Sneathia)
Genes are placed on KEGG's reference pathway by orthology. The organism may not use every step.

## Reactions
* D-Glucose 1-phosphate <=> D-Glucose 6-phosphate (R08639, EC 5.4.2.2). Catalysed by phosphoglucomutase: VC03_04000, VC03_05330.
* D-Glucose => D-Glucose 6-phosphate. ATP + D-Glucose <=> ADP + D-Glucose 6-phosphate (R00299, EC 2.7.1.2). Catalysed by glucokinase: VC03_04790.

Name of this pathway: Streptomycin biosynthesis - Sneathia vaginalis
KEGG pathway sns00521
Class: Metabolism > Biosynthesis of other secondary metabolites
